# Lysine biosynthesis - Aneurinibacillus uraniidurans
KEGG pathway aud00300
Organism: Aneurinibacillus uraniidurans (Prokaryotes > Bacteria > Bacilli > Aneurinibacillus)
Derived from the reference map by orthology, which does not show that the pathway is active here.
Only part of this genome's gene assignments is listed here.
Class: Metabolism > Amino acid metabolism

Lysine biosynthesis, acetyl-DAP pathway, aspartate => lysine (module M00525, complete in this genome)
(1) L-Aspartate => 4-Phospho-L-aspartate. ATP + L-Aspartate <=> ADP + 4-Phospho-L-aspartate (R00480, EC 2.7.2.4). Catalysed by aspartate kinase: PO771_03645.
(2) 4-Phospho-L-aspartate => L-Aspartate 4-semialdehyde. L-Aspartate 4-semialdehyde + Orthophosphate + NADP+ <=> 4-Phospho-L-aspartate + NADPH + H+ (R02291, EC 1.2.1.11). Catalysed by aspartate-semialdehyde dehydrogenase: PO771_07110.
(3) L-Aspartate 4-semialdehyde => (2S,4S)-4-Hydroxy-2,3,4,5-tetrahydrodipicolinate. L-Aspartate 4-semialdehyde + Pyruvate <=> (2S,4S)-4-Hydroxy-2,3,4,5-tetrahydrodipicolinate + H2O (R10147, EC 4.3.3.7). Catalysed by 4-hydroxy-tetrahydrodipicolinate synthase: dapA (PO771_07120), hpaI (PO771_14760).
(4) (2S,4S)-4-Hydroxy-2,3,4,5-tetrahydrodipicolinate => 2,3,4,5-Tetrahydrodipicolinate. 2,3,4,5-Tetrahydrodipicolinate + NAD+ + H2O <=> (2S,4S)-4-Hydroxy-2,3,4,5-tetrahydrodipicolinate + NADH + H+ (R04198, EC 1.17.1.8). Catalysed by 4-hydroxy-tetrahydrodipicolinate reductase: dapB (PO771_12470). Alternatively: 2,3,4,5-Tetrahydrodipicolinate + NADP+ + H2O <=> (2S,4S)-4-Hydroxy-2,3,4,5-tetrahydrodipicolinate + NADPH + H+ (R04199, EC 1.17.1.8). Catalysed by 4-hydroxy-tetrahydrodipicolinate reductase: dapB.
(5) 2,3,4,5-Tetrahydrodipicolinate => N-Acetyl-L-2-amino-6-oxopimelate. 2,3,4,5-Tetrahydrodipicolinate + Acetyl-CoA + H2O <=> N-Acetyl-L-2-amino-6-oxopimelate + CoA (R04364, EC 2.3.1.89). Catalysed by tetrahydrodipicolinate N-acetyltransferase: dapD (PO771_02110).
(6) N-Acetyl-L-2-amino-6-oxopimelate => N6-Acetyl-LL-2,6-diaminoheptanedioate. Reaction R04467.
(7) N6-Acetyl-LL-2,6-diaminoheptanedioate <=> LL-2,6-Diaminoheptanedioate. Reaction R02733.
(8) LL-2,6-Diaminoheptanedioate <=> meso-2,6-Diaminoheptanedioate (R02735, EC 5.1.1.7). Catalysed by diaminopimelate epimerase: dapF (PO771_06425).
(9) meso-2,6-Diaminoheptanedioate => L-Lysine. meso-2,6-Diaminoheptanedioate <=> L-Lysine + CO2 (R00451, EC 4.1.1.20). Catalysed by diaminopimelate decarboxylase: lysA (PO771_13305).

Modules complete in this genome
- Lysine biosynthesis, DAP aminotransferase pathway, aspartate => lysine (M00527)
- Lysine biosynthesis, acetyl-DAP pathway, aspartate => lysine (M00525)
